Organism: Utricularia gibba
Source: MapMan bin assignment (PLAZA 5.0)

Subunit alpha (3):
unitig_21.g20675, unitig_52.g17702, unitig_744.g24168

Subunit beta (3):
unitig_699.g19571, unitig_736.g22681, unitig_899.g14692

MapMan bin: Protein homeostasis > protein quality control > ribosome-associated chaperone activities > NAC chaperone heterodimer
Identifier: 19.1.2.1
Parent bin: Protein homeostasis > protein quality control > ribosome-associated chaperone activities
Child terms with annotated genes: Protein homeostasis > protein quality control > ribosome-associated chaperone activities > NAC chaperone heterodimer > subunit alpha (3); Protein homeostasis > protein quality control > ribosome-associated chaperone activities > NAC chaperone heterodimer > subunit beta (3)
